AGORA2 Trueperella pyogenes MS249: Plant polysaccharide degradation
Organism: Trueperella pyogenes MS249
4 reactions and 3 genes.

1. a-galactosidase (melibiose), EC 3.2.1.22
   H2O + Melibiose → D-Galactose + D-glucose  (cytosol)
   Genes: g.215043.CDS.614

2. a-galactosidase (stachyose), EC 3.2.1.22
   H2O + Stachyose ⇌ D-Galactose + Raffinose  (cytosol)
   Genes: g.215043.CDS.614

3. Raffinose galactohydrolase, EC 3.2.1.22
   H2O + Raffinose → D-Galactose + Sucrose  (cytosol)
   Genes: g.215043.CDS.614

4. sucrose hydrolyzing enzyme, EC 3.2.1.26
   H2O + Sucrose → D-Fructose + D-glucose  (cytosol)
   Genes: g.215043.CDS.422 or g.215043.CDS.221

Genes: g.215043.CDS.614, g.215043.CDS.422, g.215043.CDS.221